Pyrimidine metabolism in Aquimarina amphilecti DSM 25232
Subsystem of EMBL GEMs Aquimarina amphilecti DSM 25232, a genome-scale metabolic model of Aquimarina amphilecti DSM 25232. It holds 4 reactions and 3 genes.
The model file names no subsystems; reactions are grouped by the subsystem or pathway that their identifiers have in BiGG, VMH, KEGG or MetaCyc, so a group may be only a fragment of its pathway.

- DCMP + H+ + H2O ⇌ DUMP + Ammonium in the cytosol. DCMP deaminase (EC 3.5.4.12), encoded by WP_091408156.1.
- Cytidine + ITP → CMP + H+ + IDP in the cytosol. ITP:cytidine 5'-phosphotransferase (EC 2.7.1.48), encoded by WP_091410889.1.
- H+ + IDP + Phosphoenolpyruvate → ITP + Pyruvate in the cytosol. Pyruvate kinase(5) (EC 2.7.1.40), encoded by WP_091406636.1.
- ITP + Uridine → H+ + IDP + UMP in the cytosol. Uridine kinase (ITP:Uridine) (EC 2.7.1.48), encoded by WP_091410889.1.